A KEGG organism pathway
Organism: Pelagibacterium flavum (Prokaryotes > Bacteria > Alphaproteobacteria > Pelagibacterium)
Genes are placed on KEGG's reference pathway by orthology. The organism may not use every step.

## Reaction sequence 1
(1) L-Aspartate => 4-Phospho-L-aspartate. ATP + L-Aspartate <=> ADP + 4-Phospho-L-aspartate (R00480, EC 2.7.2.4). Catalysed by aspartate kinase: OF122_03365, OF122_18730.
(2) 4-Phospho-L-aspartate => L-Aspartate 4-semialdehyde. L-Aspartate 4-semialdehyde + Orthophosphate + NADP+ <=> 4-Phospho-L-aspartate + NADPH + H+ (R02291, EC 1.2.1.11). Catalysed by aspartate-semialdehyde dehydrogenase: OF122_01135.
(3) L-Aspartate 4-semialdehyde => (2S,4S)-4-Hydroxy-2,3,4,5-tetrahydrodipicolinate. L-Aspartate 4-semialdehyde + Pyruvate <=> (2S,4S)-4-Hydroxy-2,3,4,5-tetrahydrodipicolinate + H2O (R10147, EC 4.3.3.7). Catalysed by 4-hydroxy-tetrahydrodipicolinate synthase: OF122_02840, dapA (OF122_11955).
(4) (2S,4S)-4-Hydroxy-2,3,4,5-tetrahydrodipicolinate => 2,3,4,5-Tetrahydrodipicolinate. 2,3,4,5-Tetrahydrodipicolinate + NAD+ + H2O <=> (2S,4S)-4-Hydroxy-2,3,4,5-tetrahydrodipicolinate + NADH + H+ (R04198, EC 1.17.1.8). Catalysed by 4-hydroxy-tetrahydrodipicolinate reductase: dapB (OF122_00440). Alternatively: 2,3,4,5-Tetrahydrodipicolinate + NADP+ + H2O <=> (2S,4S)-4-Hydroxy-2,3,4,5-tetrahydrodipicolinate + NADPH + H+ (R04199, EC 1.17.1.8). Catalysed by 4-hydroxy-tetrahydrodipicolinate reductase: dapB.
(5) 2,3,4,5-Tetrahydrodipicolinate => N-Succinyl-2-L-amino-6-oxoheptanedioate. Succinyl-CoA + 2,3,4,5-Tetrahydrodipicolinate + H2O <=> CoA + N-Succinyl-2-L-amino-6-oxoheptanedioate (R04365, EC 2.3.1.117). Catalysed by 2,3,4,5-tetrahydropyridine-2,6-dicarboxylate N-succinyltransferase: dapD (OF122_17505).
(6) N-Succinyl-2-L-amino-6-oxoheptanedioate <=> N-Succinyl-LL-2,6-diaminoheptanedioate. N-Succinyl-LL-2,6-diaminoheptanedioate + 2-Oxoglutarate <=> N-Succinyl-2-L-amino-6-oxoheptanedioate + L-Glutamate (R04475, EC 2.6.1.17). Catalysed by acetylornithine/N-succinyldiaminopimelate aminotransferase: OF122_16740.
(7) N-Succinyl-LL-2,6-diaminoheptanedioate => LL-2,6-Diaminoheptanedioate. N-Succinyl-LL-2,6-diaminoheptanedioate + H2O <=> Succinate + LL-2,6-Diaminoheptanedioate (R02734, EC 3.5.1.18). Catalysed by succinyl-diaminopimelate desuccinylase: dapE (OF122_17510).
(8) LL-2,6-Diaminoheptanedioate <=> meso-2,6-Diaminoheptanedioate (R02735, EC 5.1.1.7). Catalysed by diaminopimelate epimerase: dapF (OF122_00785).
(9) meso-2,6-Diaminoheptanedioate => L-Lysine. meso-2,6-Diaminoheptanedioate <=> L-Lysine + CO2 (R00451, EC 4.1.1.20). Catalysed by diaminopimelate decarboxylase: lysA (OF122_02980).

## Further reactions
- meso-2,6-Diaminoheptanedioate => UDP-N-acetylmuramoyl-L-alanyl-gamma-D-glutamyl-meso-2,6-diaminopimelate. ATP + UDP-N-acetylmuramoyl-L-alanyl-D-glutamate + meso-2,6-Diaminoheptanedioate <=> ADP + Orthophosphate + UDP-N-acetylmuramoyl-L-alanyl-gamma-D-glutamyl-meso-2,6-diaminopimelate (R02788, EC 6.3.2.13). Catalysed by UDP-N-acetylmuramoyl-L-alanyl-D-glutamate--2,6-diaminopimelate ligase: OF122_07650.
- UDP-N-acetylmuramoyl-L-alanyl-gamma-D-glutamyl-meso-2,6-diaminopimelate => UDP-N-acetylmuramoyl-L-alanyl-D-glutamyl-6-carboxy-L-lysyl-D-alanyl-D-alanine. ATP + UDP-N-acetylmuramoyl-L-alanyl-gamma-D-glutamyl-meso-2,6-diaminopimelate + D-Alanyl-D-alanine <=> ADP + Orthophosphate + UDP-N-acetylmuramoyl-L-alanyl-D-glutamyl-6-carboxy-L-lysyl-D-alanyl-D-alanine (R04617, EC 6.3.2.10). Catalysed by UDP-N-acetylmuramoyl-tripeptide--D-alanyl-D-alanine ligase: murF (OF122_07655).
- L-Homoserine <=> L-Aspartate 4-semialdehyde. L-Homoserine + NAD+ <=> L-Aspartate 4-semialdehyde + NADH + H+ (R01773, EC 1.1.1.3). Catalysed by homoserine dehydrogenase: OF122_11635.
- L-Homoserine <=> L-Aspartate 4-semialdehyde. L-Homoserine + NADP+ <=> L-Aspartate 4-semialdehyde + NADPH + H+ (R01775, EC 1.1.1.3). Catalysed by homoserine dehydrogenase: OF122_11635.

## Compounds on the reference map, across all species
Acetyl-CoA; 2-Oxoglutarate; L-Lysine; L-Aspartate; L-Homoserine; 2-Oxoadipate; L-Aspartate 4-semialdehyde; N6-(L-1,3-Dicarboxypropyl)-L-lysine; LL-2,6-Diaminoheptanedioate; meso-2,6-Diaminoheptanedioate; L-2-Aminoadipate; (R)-2-Hydroxybutane-1,2,4-tricarboxylate; 4-Phospho-L-aspartate; L-2-Amino-6-oxoheptanedioate; 2,3,4,5-Tetrahydrodipicolinate; (Z)-But-1-ene-1,2,4-tricarboxylate; L-2-Aminoadipate 6-semialdehyde; N6-Acetyl-LL-2,6-diaminoheptanedioate; N-Succinyl-LL-2,6-diaminoheptanedioate; N-Succinyl-2-L-amino-6-oxoheptanedioate; UDP-N-acetylmuramoyl-L-alanyl-gamma-D-glutamyl-meso-2,6-diaminopimelate; UDP-N-acetylmuramoyl-L-alanyl-D-glutamyl-6-carboxy-L-lysyl-D-alanyl-D-alanine; alpha-Aminoadipoyl-S-acyl enzyme; N-Acetyl-L-2-amino-6-oxopimelate; L-2-Aminoadipate adenylate; Homoisocitrate; L-Pyrrolysine; LysW-gamma-L-alpha-aminoadipate; LysW-gamma-L-alpha-aminoadipyl 6-phosphate; LysW-gamma-L-alpha-aminoadipate 6-semialdehyde; LysW-gamma-L-lysine; (2S,4S)-4-Hydroxy-2,3,4,5-tetrahydrodipicolinate; (2R,3R)-3-Methylornithine; (2R,3R)-3-Methylornithinyl-N6-lysine; (2R,3R)-3-Methylglutamyl-5-semialdehyde-N6-lysine

Name of this pathway: Lysine biosynthesis - Pelagibacterium flavum
KEGG pathway pem00300
Class: Metabolism > Amino acid metabolism

## Modules complete in this genome
- Lysine biosynthesis, succinyl-DAP pathway, aspartate => lysine (M00016)

## Related pathways
- Glycolysis / Gluconeogenesis; Citrate cycle (TCA cycle); Alanine, aspartate and glutamate metabolism; Glycine, serine and threonine metabolism; Lysine degradation; Peptidoglycan biosynthesis; Pyruvate metabolism
